Selenocysteinyl-tRNA(Sec) biosynthesis in 'Catharanthus roseus' aster yellows phytoplasma

Class: Aminoacyl-tRNA biosynthesis. Proteins placed by automatic annotation (unreviewed entries).

Sub-pathway: L-seryl-tRNA(Sec) from L-serine and tRNA(Sec)
Step 1 of 1: serine--tRNA ligase (EC 6.1.1.11). Genes: serS (EXT02_02680, A0A4P6MDN3)
  tRNA(Ser) + L-serine + ATP = L-seryl-tRNA(Ser) + AMP + diphosphate + H(+) [RHEA:12292]
  tRNA(Sec) + L-serine + ATP = L-seryl-tRNA(Sec) + AMP + diphosphate + H(+) [RHEA:42580]
